# Degradation of flavonoids - Geminocystis sp. NIES-3708
KEGG pathway gee00946
Organism: Geminocystis sp. NIES-3708 (Prokaryotes > Bacteria > Cyanobacteriota > Geminocystis)
Genes are placed on KEGG's reference pathway by orthology. The organism may not use every step.
Class: Metabolism > Biosynthesis of other secondary metabolites

Reactions:
* Daidzin => Daidzein. Daidzin + H2O <=> Daidzein + beta-D-Glucose (R13051, EC 3.2.1.21). Catalysed by beta-glucosidase: GM3708_1846.
* Genistin => Genistein. Genistin + H2O <=> Genistein + beta-D-Glucose (R13052, EC 3.2.1.21). Catalysed by beta-glucosidase: GM3708_1846.
* Isoquercitrin => Quercetin. Isoquercitrin + H2O <=> Quercetin + beta-D-Glucose (R13065, EC 3.2.1.21). Catalysed by beta-glucosidase: GM3708_1846.
* Naringenin 7-O-beta-D-glucoside => Naringenin. Naringenin 7-O-beta-D-glucoside + H2O <=> Naringenin + beta-D-Glucose (R13081, EC 3.2.1.21). Catalysed by beta-glucosidase: GM3708_1846.
